Pathway: alpha-Linolenic acid metabolism - Kwoniella dejecticola
KEGG pathway kdj00592
Organism: Kwoniella dejecticola (Eukaryotes > Fungi > Basidiomycetes > Tremellomycetes)
The steps and any description are KEGG's general ones. This genome's genes are matched to them by orthology.
Class: Metabolism > Lipid metabolism

## Reactions
  OPC8-CoA => trans-2-Enoyl-OPC8-CoA. OPC8-CoA + FAD <=> trans-2-Enoyl-OPC8-CoA + FADH2 (R07888, EC 1.3.3.6). Catalysed by acyl-CoA oxidase: I303_106292 (28970011).
  3-Oxo-OPC8-CoA => OPC6-CoA. OPC6-CoA + Acetyl-CoA <=> CoA + 3-Oxo-OPC8-CoA (R07891, EC 2.3.1.16). Catalysed by acetyl-CoA acyltransferase 1: I303_100145 (28963844).
  OPC6-CoA => trans-2-Enoyl-OPC6-CoA. OPC6-CoA + FAD <=> trans-2-Enoyl-OPC6-CoA + FADH2 (R07892, EC 1.3.3.6). Catalysed by acyl-CoA oxidase: I303_106292.
  3-Oxo-OPC6-CoA => OPC4-CoA. OPC4-CoA + Acetyl-CoA <=> CoA + 3-Oxo-OPC6-CoA (R07895, EC 2.3.1.16). Catalysed by acetyl-CoA acyltransferase 1: I303_100145.
  OPC4-CoA => trans-2-Enoyl-OPC4-CoA. OPC4-CoA + FAD <=> trans-2-Enoyl-OPC4-CoA + FADH2 (R07896, EC 1.3.3.6). Catalysed by acyl-CoA oxidase: I303_106292.
  3-Oxo-OPC4-CoA => (+)-7-Isojasmonic acid CoA. (+)-7-Isojasmonic acid CoA + Acetyl-CoA <=> CoA + 3-Oxo-OPC4-CoA (R07899, EC 2.3.1.16). Catalysed by acetyl-CoA acyltransferase 1: I303_100145.
